One subsystem of Gut microbiome atlas model msp_0650, a genome-scale metabolic model of unclassified Agathobaculum (metagenomic species pangenome msp_0650): 5 reactions.
The model file names no subsystems; reactions are grouped by the subsystem or pathway that their identifiers have in BiGG, VMH, KEGG or MetaCyc, so a group may be only a fragment of its pathway.

- H2O + 3-Fumarylpyruvate → Pyruvate + H+ + Fumarate in the cytosol. 3-Fumarylpyruvate acylhydrolase (EC 3.7.1.5), no gene assigned.
- 2,4-Dihydroxyhept-2-enedioate → Pyruvate + 4-Oxobutanoate in the cytosol. rxn01203 (EC 4.1.2.-), no gene assigned.
- NADH + O2 + H+ + 4-Hydroxyphenylacetate → H2O + NAD + Homoprotocatechuate in the cytosol. 4-hydroxyphenylacetate,NADH:oxygen oxidoreductase (3-hydroxylating) (EC 1.14.13.3), no gene assigned.
- NADH + O2 + H+ + 3-Hydroxyphenylacetate → H2O + NAD + Homoprotocatechuate in the cytosol. 3-Hydroxyphenylacetate,NADH:oxygen oxidoreductase (3-hydroxylating) (EC 1.14.13.3), no gene assigned.
- NADH + H+ + 3,4-Dihydroxymandelaldehyde → NAD + 3,4-Dihydroxyphenylethyleneglycol in the cytosol. 3,4-Dihydroxyphenylethyleneglycol:NAD+ oxidoreductase (EC 1.1.1.1), no gene assigned.

Subsystem: Tyrosine metabolism